KDO(2)-lipid A biosynthesis in Lysobacter concretionis Ko07 = DSM 16239

Class: Glycolipid biosynthesis. Proteins placed by automatic annotation (unreviewed entries).

Sub-pathway: KDO(2)-lipid A from CMP-3-deoxy-D-manno-octulosonate and lipid IV(A)
Step 3 of 4: Kdo2-lipid IVA acyltransferase (EC 2.3.1.241). Genes: lpxL (N792_02755, A0A0A0EP01)
  an alpha-Kdo-(2->4)-alpha-Kdo-(2->6)-lipid IVA + a fatty acyl-[ACP] = an alpha-Kdo-(2->4)-alpha-Kdo-(2->6)-(acyl)-lipid IVA + holo-[ACP] [RHEA:69396]

Not placed at a step:
Other members. Genes: acpP (N792_04885, A0A0A0EN91)
